Lipid metabolism > phytosterol metabolism > phytosterol homeostasis
Zea mays, MapMan bin assignment (MapMan store resource 537)

Identifier: 5.5.5
Parent bin: Lipid metabolism > phytosterol metabolism
Child terms with annotated genes: Lipid metabolism > phytosterol metabolism > phytosterol homeostasis > regulatory protein (HISE1) (1)

Lipid metabolism > phytosterol metabolism > phytosterol homeostasis > regulatory protein (HISE1) (1):
- LOC100383714 (uncharacterized LOC100383714)
